Oxidative phosphorylation in Micromonospora echinaurantiaca

Class: Energy metabolism. Proteins placed by automatic annotation (unreviewed entries).

Member: cytochrome-c oxidase (EC 7.1.1.9). Genes: GA0070609_2176 (A0A1C5HSX1), GA0070609_4689 (A0A1C5JPC7)
  4 Fe(II)-[cytochrome c] + O2 + 8 H(+)(in) = 4 Fe(III)-[cytochrome c] + 2 H2O + 4 H(+)(out) [RHEA:11436]
